Selenocysteinyl-tRNA(Sec) biosynthesis in Octadecabacter ascidiaceicola

Class: Aminoacyl-tRNA biosynthesis. Proteins placed by automatic annotation (unreviewed entries).

Sub-pathway: L-seryl-tRNA(Sec) from L-serine and tRNA(Sec)
Step 1 of 1: serine--tRNA ligase (EC 6.1.1.11). Genes: serS (OCA8868_00706, A0A238JPE8)
  tRNA(Sec) + L-serine + ATP = L-seryl-tRNA(Sec) + AMP + diphosphate + H(+) [RHEA:42580]
  tRNA(Ser) + L-serine + ATP = L-seryl-tRNA(Ser) + AMP + diphosphate + H(+) [RHEA:12292]
